Organism: Acidothermus cellulolyticus 11B. Proteins placed by automatic annotation (unreviewed entries).

Sub-pathway: (4-hydroxyphenyl)pyruvate from prephenate (NAD(+) route)
Step 1 of 1: prephenate dehydrogenase (EC 1.3.1.12). Genes: Acel_1235 (A0LU97)
  prephenate + NAD(+) = 3-(4-hydroxyphenyl)pyruvate + CO2 + NADH [RHEA:13869]

Pathway: L-tyrosine biosynthesis (amino-acid biosynthesis) in Acidothermus cellulolyticus 11B.
